TRNA-queuosine biosynthesis in Maricaulis salignorans

Class: tRNA modification. Proteins placed by automatic annotation (unreviewed entries).

Member: preQ1 synthase (EC 1.7.1.13). Genes: queF (SAMN04488568_11329, A0A1G9TX33)
  7-aminomethyl-7-carbaguanine + 2 NADP(+) = 7-cyano-7-carbaguanine + 2 NADPH + 3 H(+) [RHEA:13409]
Member: tRNA-guanosine(34) preQ1 transglycosylase (EC 2.4.2.29). Genes: tgt (SAMN04488568_1049, A0A1G9PTW0)
  7-aminomethyl-7-carbaguanine + guanosine(34) in tRNA = 7-aminomethyl-7-carbaguanosine(34) in tRNA + guanine [RHEA:24104]
